Organism: Oryza sativa ssp. japonica
Source: MapMan bin assignment (PLAZA 5.0)

Genes assigned to this bin (2):
- LOC4327467 (protein HESO1)
- LOC9268265 (protein HESO1)

MapMan bin: RNA processing > mRNA silencing > miRNA pathway > miRNA uridylation and cytidylation > uridylyltransferase (HESO1)
Identifier: 16.9.2.9.1
Parent bin: RNA processing > mRNA silencing > miRNA pathway > miRNA uridylation and cytidylation
